Ubiquinone and other terpenoid-quinone biosynthesis in Helicobacter rodentium ATCC 700285
Subsystem of AGORA2 Helicobacter rodentium ATCC 700285, a genome-scale metabolic model of Helicobacter rodentium ATCC 700285, version 2.01. It holds 13 reactions.
Reactions are grouped by the subsystem they have in other AGORA2 strains.

- chorismate -> 4-hydroxybenzoate + Pyruvate in the cytoplasm. Chorismate pyruvate lyase (EC 4.1.3.40), no gene assigned.
- 4-hydroxybenzoate + all-trans-Octaprenyl diphosphate -> 3-Octaprenyl-4-hydroxybenzoate + Diphosphate in the cytoplasm. Hydroxybenzoate octaprenyltransferase (EC 2.5.1.39), no gene assigned.
- 3-Octaprenyl-4-hydroxybenzoate + H+ -> 2-Octaprenylphenol + CO2 in the cytoplasm. Octaprenyl-hydroxybenzoate decarboxylase (EC 4.1.1.-), no gene assigned.
- 2-Octaprenylphenol + 2 ATP + 3 H2O + NAD+ -> 2-Octaprenyl-6-hydroxyphenol + 2 ADP + 3 H+ + NADH + 2 phosphate in the cytoplasm. 2-Octaprenylphenol hydroxylase (anaerobic), no gene assigned.
- 2-Octaprenyl-6-hydroxyphenol + S-Adenosyl-L-methionine -> 2-Octaprenyl-6-methoxyphenol + S-Adenosyl-L-homocysteine + H+ in the cytoplasm. 2-octaprenyl-6-hydroxyphenol methylase (EC 2.1.1.222, 2.1.1.64), no gene assigned.
- 2-Octaprenyl-6-methoxyphenol + 2 ATP + 3 H2O + NAD+ -> 2-Octaprenyl-6-methoxy-1,4-benzoquinol + 2 ADP + 3 H+ + NADH + 2 phosphate in the cytoplasm. 2-octaprenyl-6-methoxyphenol hydroxylase (anaerobic) (EC 1.14.13.-), no gene assigned.
- 2-Octaprenyl-6-methoxy-1,4-benzoquinol + S-Adenosyl-L-methionine -> 2-Octaprenyl-3-methyl-6-methoxy- 1,4-benzoquinol + S-Adenosyl-L-homocysteine + H+ in the cytoplasm. 2-Octaprenyl-6-methoxy-benzoquinol methylase (EC 2.1.1.201), no gene assigned.
- 2-Octaprenyl-3-methyl-6-methoxy- 1,4-benzoquinol + 2 ATP + 3 H2O + NAD+ -> 2-Octaprenyl-3-methyl-5-hydroxy-6-methoxy-1,4-benzoquinol + 2 ADP + 3 H+ + NADH + 2 phosphate in the cytoplasm. 2-Octaprenyl-3-methyl-6-methoxy-1,4-benzoquinol hydroxylase (anaerobic) (EC 1.14.13.-), no gene assigned.
- 2-Octaprenyl-3-methyl-5-hydroxy-6-methoxy-1,4-benzoquinol + S-Adenosyl-L-methionine -> S-Adenosyl-L-homocysteine + H+ + Ubiquinol-8 in the cytoplasm. 3-Dimethylubiquinonol 3-methyltransferase (EC 2.1.1.64), no gene assigned.
- S-Adenosyl-L-homocysteine + H+ + Menaquinone 7 -> 2-Demethylmenaquinone 7 + S-Adenosyl-L-methionine in the cytoplasm. S-adenosylmethione:2-demthylmenaquinone methyltransferase (menaquinone 7), reversed (EC 2.1.1.163), no gene assigned.
- 2-Demethylmenaquinone 7 + CO2 + NADH + Diphosphate -> 1,4-Dihydroxy-2-naphthoate + all-trans-Heptaprenyl diphosphate + NAD+ in the cytoplasm. 1,4-dihydroxy-2-naphthoate polyprenyltransferase (EC 2.5.1.74), no gene assigned.
- 1,4-Dihydroxy-2-naphthoate + H+ + all-trans-Octaprenyl diphosphate -> 2-Demethylmenaquinol 8 + CO2 + Diphosphate in the cytoplasm. 1,4-dihydroxy-2-naphthoate octaprenyltransferase (EC 2.5.1.74), no gene assigned.
- 2-Demethylmenaquinol 8 + S-Adenosyl-L-methionine -> S-Adenosyl-L-homocysteine + H+ + Menaquinol 8 in the cytoplasm. S-adenosylmethione:2-demthylmenaquinole methyltransferase (menaquinone 8) (EC 2.1.1.163), no gene assigned.